Pathway: Arginine biosynthesis - Panthera leo (lion)
KEGG pathway plez00220
Organism: Panthera leo (lion) (Eukaryotes > Animals > Mammals > Carnivora)
Derived from the reference map by orthology, which does not show that the pathway is active here.
Class: Metabolism > Amino acid metabolism

## Urea cycle (module M00029, partly present)
1) Ammonia => Carbamoyl phosphate. 2 ATP + Ammonia + CO2 + H2O <=> 2 ADP + Orthophosphate + Carbamoyl phosphate (R00149, EC 6.3.4.16). Catalysed by carbamoyl-phosphate synthase (ammonia): CPS1 (122226581).
2) Carbamoyl phosphate + L-Ornithine => L-Citrulline. Reaction R01398. No gene is listed for this step.
3) L-Citrulline + L-Aspartate => N-(L-Arginino)succinate. ATP + L-Citrulline + L-Aspartate <=> AMP + Diphosphate + N-(L-Arginino)succinate (R01954, EC 6.3.4.5). Catalysed by argininosuccinate synthase: ASS1 (122205381).
4) N-(L-Arginino)succinate => L-Arginine + Fumarate. N-(L-Arginino)succinate <=> Fumarate + L-Arginine (R01086, EC 4.3.2.1). Catalysed by argininosuccinate lyase: ASL (122210172).
5) L-Arginine => L-Ornithine + Urea. L-Arginine + H2O <=> L-Ornithine + Urea (R00551, EC 3.5.3.1). Catalysed by arginase: ARG1 (122220383), ARG2 (122222853).

## Ornithine-ammonia cycle (module M00978, partly present)
1) Ammonia => L-Glutamine. ATP + L-Glutamate + Ammonia <=> ADP + Orthophosphate + L-Glutamine (R00253, EC 6.3.1.2). Catalysed by glutamine synthetase: 122211249, GLUL (122211577).
2) L-Glutamine => Carbamoyl phosphate. 2 ATP + L-Glutamine + HCO3- + H2O <=> 2 ADP + Orthophosphate + L-Glutamate + Carbamoyl phosphate (R00575, EC 6.3.5.5). Catalysed by carbamoyl-phosphate synthase / aspartate carbamoyltransferase / dihydroorotase: CAD (122216505).
3) Carbamoyl phosphate => L-Citrulline. Reaction R01398. No gene is listed for this step.
4) L-Citrulline => N-(L-Arginino)succinate. Reaction R01954 (ASS1), as in step 3 of module M00029.
5) N-(L-Arginino)succinate => L-Arginine. Reaction R01086 (ASL), as in step 4 of module M00029.
6) L-Arginine => CO2 + Ammonia. Reaction R13308. No gene is listed for this step.

## Further reactions
  L-Glutamate => N-Acetyl-L-glutamate. Acetyl-CoA + L-Glutamate <=> CoA + N-Acetyl-L-glutamate (R00259, EC 2.3.1.1). Catalysed by N-acetylglutamate synthase: NAGS (122206878).
  N-Acetylornithine => L-Ornithine. N-Acetylornithine + H2O <=> Acetate + L-Ornithine (R00669, EC 3.5.1.14). Catalysed by aminoacylase: ACY1 (122214416).
  L-Glutamate <=> Ammonia. L-Glutamate + NAD+ + H2O <=> 2-Oxoglutarate + Ammonia + NADH + H+ (R00243, EC 1.4.1.3). Catalysed by glutamate dehydrogenase (NAD(P)+): GLUD1 (122202012), 122203223.
  L-Glutamate <=> Ammonia. L-Glutamate + NADP+ + H2O <=> 2-Oxoglutarate + Ammonia + NADPH + H+ (R00248, EC 1.4.1.3). Catalysed by glutamate dehydrogenase (NAD(P)+): GLUD1, 122203223.
  L-Arginine <=> L-Citrulline. 2 L-Arginine + 4 Oxygen + 3 NADPH + 3 H+ <=> 2 Nitric oxide + 2 L-Citrulline + 3 NADP+ + 4 H2O (R00557, EC 1.14.13.39). Catalysed by nitric-oxide synthase, brain: NOS1 (122203491); nitric-oxide synthase, inducible: NOS2 (122205981); nitric-oxide synthase, endothelial: NOS3 (122213005).
  L-Glutamine => Ammonia. L-Glutamine + H2O <=> L-Glutamate + Ammonia (R00256, EC 3.5.1.2, 6.3.5.5). Catalysed by glutaminase: GLS2 (122224705), GLS (122226403); carbamoyl-phosphate synthase / aspartate carbamoyltransferase / dihydroorotase: CAD.
  2-Oxoglutarate => L-Glutamate. L-Alanine + 2-Oxoglutarate <=> Pyruvate + L-Glutamate (R00258, EC 2.6.1.2). Catalysed by alanine transaminase: GPT2 (122208347), GPT (122210962).
  2-Oxoglutarate => L-Glutamate. L-Aspartate + 2-Oxoglutarate <=> Oxaloacetate + L-Glutamate (R00355, EC 2.6.1.1). Catalysed by aspartate aminotransferase, cytoplasmic: GOT1 (122202246), GOT1L1 (122217623); aspartate aminotransferase, mitochondrial: GOT2 (122208427).
